L-threonine degradation via oxydo-reductase pathway in Thermococcus barossii

Class: Amino-acid degradation. Proteins placed by automatic annotation (unreviewed entries).

Sub-pathway: glycine from L-threonine
Step 1 of 2: L-threonine 3-dehydrogenase (EC 1.1.1.103). Genes: tdh (A3L01_02680, A0A2Z2MFN2)
  L-threonine + NAD(+) = (2S)-2-amino-3-oxobutanoate + NADH + H(+) [RHEA:13161]
